Organism: Flavobacterium nackdongense. Proteins placed by automatic annotation (unreviewed entries).

Sub-pathway: adenosylcobalamin from cob(II)yrinate a,c-diamide
Step 2 of 7: corrinoid adenosyltransferase (EC 2.5.1.17). Genes: E1750_04685 (A0A4P6Y8I5)
  2 cob(II)alamin + reduced [electron-transfer flavoprotein] + 2 ATP = 2 adenosylcob(III)alamin + 2 triphosphate + oxidized [electron-transfer flavoprotein] + 3 H(+) [RHEA:28671]
  2 cob(II)yrinate a,c diamide + reduced [electron-transfer flavoprotein] + 2 ATP = 2 adenosylcob(III)yrinate a,c-diamide + 2 triphosphate + oxidized [electron-transfer flavoprotein] + 3 H(+) [RHEA:11528]

Pathway: adenosylcobalamin biosynthesis (cofactor biosynthesis) in Flavobacterium nackdongense.
